Pathway: Two-component system - Streptomyces lincolnensis
KEGG pathway sls02020
Organism: Streptomyces lincolnensis (Prokaryotes > Bacteria > Actinomycetota > Streptomyces)
Derived from the reference map by orthology, which does not show that the pathway is active here.
Class: Environmental Information Processing > Signal transduction

[Interactions and regulation (reference wiring, genes placed by orthology)]
Orthophosphate is linked to SLINC_3901 [senX3] (relation type not given).
SLINC_3901 [senX3] activates SLINC_3900 [regX3] by phosphorylation.
SLINC_3900 [regX3] induces expression of SLINC_3829 [pstS]/SLINC_3987 [pstS] and SLINC_3901 [senX3].
Potassium cation activates SLINC_6277 [kdpD].
SLINC_6277 [kdpD] activates SLINC_6278 [kdpE] by phosphorylation.
SLINC_6278 [kdpE] induces expression of SLINC_1089 [kdpA], SLINC_1088 [kdpB] and SLINC_1087 [kdpC].
SLINC_2640 [desK] group (SLINC_2640 [desK], SLINC_4079 [desK], SLINC_5473 [desK], SLINC_5513 [desK]) activates SLINC_2642 [desR] group (SLINC_2642 [desR], SLINC_4080 [desR], SLINC_5514 [desR], SLINC_8381 [desR]) by phosphorylation.
SLINC_2840 [mprB]/SLINC_3966 [mprB]/SLINC_4857 [mprB] activates SLINC_2839 [mprA]/SLINC_3965 [mprA]/SLINC_4856 [mprA] by phosphorylation.
SLINC_2839 [mprA]/SLINC_3965 [mprA]/SLINC_4856 [mprA] induces expression of SLINC_1756 [pepD] group (SLINC_1756 [pepD], SLINC_3964 [pepD], SLINC_4178 [pepD], SLINC_5531 [pepD]).
CO is linked to SLINC_4213 [devS]/SLINC_7951 [devS] (relation type not given).
SLINC_4213 [devS]/SLINC_7951 [devS] activates SLINC_4329 [devR]/SLINC_7949 [devR]/SLINC_7977 [devR] by phosphorylation.
Nitric oxide is linked to SLINC_4213 [devS]/SLINC_7951 [devS] (relation type not given).
SLINC_3415 [mtrB] group (SLINC_3415 [mtrB], SLINC_4492 [mtrB], SLINC_5290 [mtrB], SLINC_6577 [mtrB]) activates SLINC_0457 [mtrA]/SLINC_3416 [mtrA] by phosphorylation.
SLINC_0457 [mtrA]/SLINC_3416 [mtrA] induces expression of SLINC_4273 [dnaA].
SLINC_6030 [glnD] activates SLINC_2928 [glnB]/SLINC_6029 [glnB].
SLINC_1092 [vanSAc]/SLINC_1848 [vanSAc] activates SLINC_1091 [vanRAc] by phosphorylation.
SLINC_1091 [vanRAc] induces expression of SLINC_1844 [vanB], SLINC_1845 [vanH], SLINC_1579 [vanX]/SLINC_1843 [vanX]/SLINC_7674 [vanX] and SLINC_1090 [vanJ]/SLINC_2579 [vanJ].

[Genes]
SLINC_1461: alkaline phosphatase [K01113; EC 3.1.3.1]
SLINC_2397: alkaline phosphatase [K01113; EC 3.1.3.1]
SLINC_2610: alkaline phosphatase [K01113; EC 3.1.3.1]
SLINC_2990: phosphodiesterase/alkaline phosphatase D [K01113; EC 3.1.3.1]
SLINC_8061: alkaline phosphatase [K01113; EC 3.1.3.1]
SLINC_3901: two-component system sensor kinase [K07768; EC 2.7.13.3]
SLINC_3900: response regulator [K07776]
SLINC_3829: phosphate binding protein (secreted protein) [K02040]
SLINC_3987: phosphate-binding protein [K02040]
SLINC_6050: RNA polymerase sigma factor WhiG [K02405]
SLINC_6277: osmosensitive K+ channel histidine kinase [K07646; EC 2.7.13.3]
SLINC_6278: two-component system response regulator for high-affinity potassium transport system [K07667]
SLINC_1089: potassium-transporting ATPase subunit A [K01546]
SLINC_1088: potassium-transporting ATPase subunit B [K01547; EC 7.2.2.6]
SLINC_1087: potassium-transporting ATPase subunit C [K01548]
SLINC_0999: integral membrane protein [K07793]
SLINC_7421: protein of unknown function DUF112 transmembrane [K07793]
SLINC_0998: integral membrane protein [K07794]
SLINC_7420: hypothetical protein [K07794]
SLINC_0997: secreted protein [K07795]
SLINC_7419: hypothetical protein [K07795]
SLINC_2227: cytochrome c oxidase subunit XV assembly protein [K02259; EC 1.17.99.9]
SLINC_2840: two-component histidine kinase [K07653; EC 2.7.13.3]
SLINC_3966: two-component system sensor kinase [K07653; EC 2.7.13.3]
SLINC_4857: two-component system sensor kinase [K07653; EC 2.7.13.3]
SLINC_2839: two component response regulator protein [K07669]
SLINC_3965: two-component system response regulator [K07669]
SLINC_4856: two-component system response regulator [K07669]
SLINC_1756: trypsin-like serine protease with C-terminal PDZ domain [K08372; EC 3.4.21.-]
SLINC_3964: protease [K08372; EC 3.4.21.-]
SLINC_4178: serine protease [K08372; EC 3.4.21.-]
SLINC_5531: protease [K08372; EC 3.4.21.-]
SLINC_3415: two-component system histidine kinase [K07654; EC 2.7.13.3]
SLINC_4492: putative two-component system sensor kinase [K07654; EC 2.7.13.3]
SLINC_5290: sensor kinase protein [K07654; EC 2.7.13.3]
SLINC_6577: two-component system sensor kinase [K07654; EC 2.7.13.3]
SLINC_0457: response regulator with CheY-like receiver domain and winged-helix DNA-binding domain [K07670]
SLINC_3416: two-component system response regulator [K07670]
SLINC_4273: chromosomal replication initiator protein [K02313]
SLINC_1092: sensor histidine kinase [K18351; EC 2.7.13.3]
SLINC_1848: transcriptional regulator [K18351; EC 2.7.13.3]
SLINC_1091: response regulator with CheY-like receiver domain and winged-helix DNA-binding domain [K18352]
SLINC_1844: D-alanine:D-alanine ligase-related protein [K15739; EC 6.1.2.1]
SLINC_1845: D-lactate dehydrogenase [K18347; EC 1.1.1.-]
SLINC_1579: D-alanyl-D-alanine dipeptidase (putative secreted protein) [K08641; EC 3.4.13.22]
SLINC_1843: D-ala-D-ala dipeptidase [K08641; EC 3.4.13.22]
SLINC_7674: dipeptidase [K08641; EC 3.4.13.22]
SLINC_1090: StaP [K18353]
SLINC_2579: hypothetical protein [K18353]
SLINC_1125: citryl-CoA lyase [K01644; EC 4.1.3.34]
SLINC_2362: citrate lyase beta chain [K01644; EC 4.1.3.34]
SLINC_6870: citrate lyase beta chain [K01644; EC 4.1.3.34]
SLINC_3357: malate oxidoreductase [K00027; EC 1.1.1.38]
SLINC_5667: malate oxidoreductase [K00027; EC 1.1.1.38]
SLINC_8179: malate oxidoreductase [K00027; EC 1.1.1.38]
SLINC_8140: UDP-glucose/GDP-mannose family dehydrogenase [K00066; EC 1.1.1.132]
SLINC_6954: nitrate reductase delta subunit [K00373]
SLINC_6192: two-component system sensor kinase [K07675; EC 2.7.13.3]
SLINC_2640: two-component system sensor kinase [K07778; EC 2.7.13.3]
SLINC_4079: two-component system sensor kinase [K07778; EC 2.7.13.3]
SLINC_5473: two-component sensor kinase [K07778; EC 2.7.13.3]
SLINC_5513: two-component system sensor kinase [K07778; EC 2.7.13.3]
SLINC_2642: two-component system response regulator [K07693]
SLINC_4080: putative two-component system response regulator [K07693]
SLINC_5514: two-component system response regulator [K07693]
SLINC_8381: LuxR response regulator receiver [K07693]
SLINC_4213: two component sensor [K07682; EC 2.7.13.3]
SLINC_7951: two-component sensor [K07682; EC 2.7.13.3]
SLINC_4329: two-component system response regulator [K07695]
SLINC_7949: LuxR family two-component response regulator [K07695]
SLINC_7977: luxR family two-component response regulator [K07695]
SLINC_5405: integral membrane protein [K02651]
SLINC_5396: hypothetical protein [K02279]
SLINC_5397: septum site-determining protein [K02282]
SLINC_4689: secretory protein [K02283; EC 7.4.2.8]
SLINC_5400: secretory protein [K02283; EC 7.4.2.8]
SLINC_4690: integral membrane protein [K12510]
SLINC_5401: integral membrane protein [K12510]
SLINC_4691: hypothetical protein [K12511]
SLINC_5402: integral membrane protein [K12511]
SLINC_6030: PII uridylyl-transferase [K00990; EC 2.7.7.59]
SLINC_2928: nitrogen regulatory protein P-II [K04751]
SLINC_6029: nitrogen regulatory protein P-II [K04751]
SLINC_1812: glutamine synthetase [K01915; EC 6.3.1.2]
SLINC_2533: glutamine synthetase [K01915; EC 6.3.1.2]
SLINC_2543: glutamine synthetase [K01915; EC 6.3.1.2]
SLINC_2568: glutamine synthetase [K01915; EC 6.3.1.2]
SLINC_7236: glutamine synthetase [K01915; EC 6.3.1.2]
SLINC_8203: L-glutamine synthetase [K01915; EC 6.3.1.2]
SLINC_0573: acetyl-CoA acetyltransferase [K00626; EC 2.3.1.9]
SLINC_3505: acetyl-CoA acetyltransferase [K00626; EC 2.3.1.9]
SLINC_5788: acetyl-CoA acetyltransferase [K00626; EC 2.3.1.9]
SLINC_7163: acetyl-CoA acetyltransferase [K00626; EC 2.3.1.9]
SLINC_1268: DAACS family protein [K11103]
SLINC_5828: sodium:dicarboxylate symporter [K11103]
SLINC_2196: transcriptional regulator [K10914]
SLINC_3399: CRP/FNR family transcriptional regulator [K10914]
SLINC_4675: transcriptional regulator [K10914]
SLINC_5031: cyclic nucleotide-binding protein [K10914]
SLINC_0801: glutaminase [K01425; EC 3.5.1.2]
SLINC_8341: putative secreted glycosyl hydrolase [K08738]
SLINC_4216: cytochrome bd-I oxidase subunit I [K00425; EC 7.1.1.7]
SLINC_4215: cytochrome oxidase subunit II [K00426; EC 7.1.1.7]
SLINC_4228: low molecular weight protein-tyrosine-phosphatase [K25307; EC 3.1.3.48]
SLINC_5754: low molecular weight protein tyrosine phosphatase [K25307; EC 3.1.3.48]
SLINC_2159: pectinesterase [K01051; EC 3.1.1.11]
SLINC_2160: secreted pectinesterase [K01051; EC 3.1.1.11]
SLINC_2164: Pectinesterase [K01051; EC 3.1.1.11]
SLINC_3967: hypothetical protein [K01051; EC 3.1.1.11]
SLINC_0697: Cellulase [K01179; EC 3.2.1.4]
SLINC_1637: endoglucanase precursor [K01179; EC 3.2.1.4]
SLINC_2814: cellulase Cel5K [K01179; EC 3.2.1.4]
SLINC_3259: secreted endoglucanase [K01179; EC 3.2.1.4]
SLINC_3798: endoglucanase E1 [K01179; EC 3.2.1.4]
SLINC_5805: putative secreted endoglucanase [K01179; EC 3.2.1.4]
SLINC_7720: secreted endoglucanase [K01179; EC 3.2.1.4]
SLINC_8278: endoglucanase B [K01179; EC 3.2.1.4]
SLINC_8286: putative cellulase [K01179; EC 3.2.1.4]
SLINC_8289: celulase B [K01179; EC 3.2.1.4]
SLINC_6735: cellulose 1,4-beta-cellobiosidase [K19668; EC 3.2.1.91]
SLINC_6967: cellulose 1,4-beta-cellobiosidase [K19668; EC 3.2.1.91]
